Organism: Myroides albus. Proteins placed by automatic annotation (unreviewed entries).

Sub-pathway: L-leucine from 3-methyl-2-oxobutanoate
Step 2 of 4: 3-isopropylmalate dehydratase (EC 4.2.1.33). Genes: leuD (GJV76_05920, A0A6I3LGR2), leuC (GJV76_05915, A0A6I3LIQ2)
  (2R,3S)-3-isopropylmalate = (2S)-2-isopropylmalate [RHEA:32287]
Step 3 of 4: 3-isopropylmalate dehydrogenase (EC 1.1.1.85). Genes: leuB (GJV76_05925, A0A6I3LDZ5)
  (2R,3S)-3-isopropylmalate + NAD(+) = 4-methyl-2-oxopentanoate + CO2 + NADH [RHEA:32271]
Step 4 of 4: branched-chain-amino-acid transaminase (EC 2.6.1.42). Genes: GJV76_10745 (A0A6I3LJ36)
  L-leucine + 2-oxoglutarate = 4-methyl-2-oxopentanoate + L-glutamate [RHEA:18321]
  L-valine + 2-oxoglutarate = 3-methyl-2-oxobutanoate + L-glutamate [RHEA:24813]
  L-isoleucine + 2-oxoglutarate = (S)-3-methyl-2-oxopentanoate + L-glutamate [RHEA:24801]

Pathway: L-leucine biosynthesis (amino-acid biosynthesis) in Myroides albus.
